# Protein export - Nitrosopumilus zosterae
KEGG pathway nzt03060
Organism: Nitrosopumilus zosterae (Prokaryotes > Archaea > Nitrososphaerota > Nitrosopumilus)
Genes are placed on KEGG's reference pathway by orthology. The organism may not use every step.
Class: Genetic Information Processing > Folding, sorting and degradation

[Genes]
  NZOSNM25_001636: preprotein translocase subunit SecY [K03076]
  NZOSNM25_001482: signal recognition particle receptor subunit alpha [K03106; EC 3.6.5.4]
  NZOSNM25_001642: signal recognition particle-docking protein FtsY [K03110]
  NZOSNM25_001651: protein translocase SEC61 complex subunit gamma [K07342]
  NZOSNM25_001496: hypothetical protein [K03105]
  NZOSNM25_000484: twin-arginine translocase TatA/TatE family subunit [K03116]
  NZOSNM25_001164: twin-arginine translocase TatA/TatE family subunit [K03116]
  NZOSNM25_001163: twin-arginine translocase subunit TatC [K03118]
  NZOSNM25_001869: signal peptidase I [K13280; EC 3.4.21.89]
  NZOSNM25_000781: signal peptidase I [K13280; EC 3.4.21.89]
